Phosphatidylinositol signaling pathway in Nesospiza acunhae

Class: Signal transduction. Proteins placed by automatic annotation (unreviewed entries).

Member. Genes: Inpp4b_1 (NESACU_R15555, A0A7K7RDR7)
  1D-myo-inositol 3,4-bisphosphate + H2O = 1D-myo-inositol 3-phosphate + phosphate [RHEA:43388]
